Organism: Homo sapiens
Evidence: text mining, prediction, high-throughput screens or automatic expansion of pathway diagrams; not curated as such by hand

Text-mined or predicted regulation:
Transcription factors without a cited paper, each regulates transcription of [this gene product]: ARID3A, HBP1, MBD1, MEF2C, NR1H3, PBX2, SMAD1, SMAD5, TCF7, TGIF2, ZFX, ZNF384 [ReMap, DoRothEA confidence D]; CEBPA, CTCF, E2F1, ETS1, FOXA1, GATA2, HNF4A, MITF, SOX2, STAT1, TAL1, TFAP2C, TP53 [PAZAR, DoRothEA confidence D]; E2F4 [JASPAR, PAZAR, DoRothEA confidence C]; EGR1, ZNF263 [ENCODE-proximal, PAZAR, DoRothEA confidence D]; FOS [HOCOMOCO, PAZAR, DoRothEA confidence C]; GTF2B, TCF4 [ENCODE-proximal]; MEIS2 [HOCOMOCO, ReMap, DoRothEA confidence C]

Target: HNRNPLL
Identifier: Q8WVV9
Protein name: Heterogeneous nuclear ribonucleoprotein L-like